Allantoin degradation

Organism: Oryza nivara
Source: Plant Reactome R-ONI-1119502; GO: allantoin catabolic process (GO:0000256)

Inferred computationally, by protein orthology, from the curated rice pathway; names of forms and residue numbers follow that pathway's proteins.

Parent pathway: Amine and polyamine biosynthesis

Steps, following the curated links (steps without a link are placed after those that make their inputs):

Step 1: Conversion of allantoin to allantoate
Inputs: H2O + allantoin [endoplasmic reticulum lumen]
Outputs: allantoate [endoplasmic reticulum lumen]
Enzyme or catalyst: ONIVA04G28380 [endoplasmic reticulum lumen], allantoinase activity (EC 3.5.2.5)
Where:
  allantoate = allantoic acid
Next: step 2

Step 2: Conversion of allantoate to ureidoglycine
Inputs: H2O + allantoate [endoplasmic reticulum lumen]
Outputs: S-ureidoglycine [endoplasmic reticulum lumen] + CO2 [endoplasmic reticulum lumen] + NH4+ [endoplasmic reticulum lumen]
Enzyme or catalyst: ONIVA03G43810 [endoplasmic reticulum lumen], allantoate deiminase activity (EC 3.5.3.9)
Where:
  S-ureidoglycine = (S)-2-ureidoglycine zwitterion
Next: step 3

Step 3: Conversion of ureidoglycine to ureidoglycolate
Inputs: S-ureidoglycine [endoplasmic reticulum lumen] + H2O
Outputs: S-(-)-Ureidoglycolate [endoplasmic reticulum lumen] + NH4+ [endoplasmic reticulum lumen]
Enzyme or catalyst: ONIVA07G13540 [endoplasmic reticulum lumen], ureidoglycine aminohydrolase activity (EC 3.5.3.26)
Where:
  S-(-)-Ureidoglycolate = (-)-ureidoglycolic acid
Next: step 4

Step 4: Conversion of ureidoglycolate to glyoxylate
Inputs: H2O + S-(-)-Ureidoglycolate [endoplasmic reticulum lumen]
Outputs: glyoxylate [endoplasmic reticulum lumen] + CO2 [endoplasmic reticulum lumen] + NH4+ [endoplasmic reticulum lumen]
Enzyme or catalyst: ONIVA12G16540 [endoplasmic reticulum lumen], ureidoglycolate hydrolase activity (EC 3.5.1.116)
Where:
  glyoxylate = glyoxylic acid
Next: step 5

Step 5: Conversion of glyoxylate to 2-hydroxy-3-oxopropanoic acid
Inputs: glyoxylate
Outputs: 2-hydroxy-3-oxopropanoic acid + CO2
Location: plastid stroma
Enzyme or catalyst: ONIVA01G04400, tartronate-semialdehyde synthase activity (EC 4.1.1.47)

Step 6: Conversion of glycerate to 3-phosphoglycerate
Inputs: D-glycerate + ATP
Outputs: ADP + 3PG
Location: plastid stroma
Enzyme or catalyst: ONIVA01G30550 [chloroplast], glycerate kinase activity (EC 2.7.1.31)
Where:
  D-glycerate = D-glyceric acid
  3PG = 3-phosphonato-D-glycerate(3-)

Participating genes (6): ONIVA01G04400, ONIVA01G30550, ONIVA03G43810, ONIVA04G28380, ONIVA07G13540, ONIVA12G16540